LPS core biosynthesis in Rugamonas rubra

Class: Bacterial outer membrane biogenesis. Proteins placed by automatic annotation (unreviewed entries).

Member: lipid IVA 3-deoxy-D-manno-octulosonic acid transferase (EC 2.4.99.12). Genes: SAMN02982985_00315 (A0A1I4HYI7)
  lipid IVA (E. coli) + CMP-3-deoxy-beta-D-manno-octulosonate = alpha-Kdo-(2->6)-lipid IVA (E. coli) + CMP + H(+) [RHEA:28066]
